Organism: Cucumis sativus
Source: MapMan bin assignment (MapMan store resource 536)

Genes assigned to this bin (1):
- csav3_2g007030

MapMan bin: Amino acid metabolism > amino acid degradation > arginine > urease accessory protein activities > urease accessory protein (ureF)
Identifier: 4.6.1.3.2
Parent bin: Amino acid metabolism > amino acid degradation > arginine > urease accessory protein activities
